Organism: Populus trichocarpa
Source: MapMan bin assignment (PLAZA 5.0)

Genes assigned to this bin (3):
- LOC18094516 (3-ketoacyl-CoA thiolase 2, peroxisomal)
- LOC7460522 (3-ketoacyl-CoA thiolase 2, peroxisomal)
- LOC7481465 (3-ketoacyl CoA thiolase 1, peroxisomal)

MapMan bin: Lipid metabolism > lipid degradation > fatty acid degradation > core beta-oxidation > 3-ketoacyl-CoA thiolase (KAT)
Identifier: 5.7.3.2.3
Parent bin: Lipid metabolism > lipid degradation > fatty acid degradation > core beta-oxidation
